L-arginine biosynthesis in Shewanella insulae

Class: Amino-acid biosynthesis. Proteins placed by automatic annotation (unreviewed entries).

Sub-pathway: N(2)-acetyl-L-ornithine from L-glutamate
Step 1 of 4: amino-acid N-acetyltransferase (EC 2.3.1.1). Genes: argA (GNT65_19400, A0A6L7I2M5)
  L-glutamate + acetyl-CoA = N-acetyl-L-glutamate + CoA + H(+) [RHEA:24292]
Step 2 of 4: acetylglutamate kinase (EC 2.7.2.8). Genes: argB (GNT65_18595, A0A6L7I5L2)
  N-acetyl-L-glutamate + ATP = N-acetyl-L-glutamyl 5-phosphate + ADP [RHEA:14629]
Step 3 of 4: N-acetyl-gamma-glutamyl-phosphate reductase (EC 1.2.1.38). Genes: argC (GNT65_18590, A0A6L7I285)
  N-acetyl-L-glutamate 5-semialdehyde + phosphate + NADP(+) = N-acetyl-L-glutamyl 5-phosphate + NADPH + H(+) [RHEA:21588]
Step 4 of 4: acetylornithine transaminase (EC 2.6.1.11). Genes: astC (GNT65_13820, A0A6L7HZJ3)
  N(2)-acetyl-L-ornithine + 2-oxoglutarate = N-acetyl-L-glutamate 5-semialdehyde + L-glutamate [RHEA:18049]

Sub-pathway: carbamoyl phosphate from bicarbonate
Step 1 of 1: carbamoyl-phosphate synthase (glutamine-hydrolyzing) (EC 6.3.5.5). Genes: carA (GNT65_08240, A0A6L7HXB7)
  hydrogencarbonate + L-glutamine + 2 ATP + H2O = carbamoyl phosphate + L-glutamate + 2 ADP + phosphate + 2 H(+) [RHEA:18633]
  L-glutamine + H2O = L-glutamate + NH4(+) [RHEA:15889]
Step 1 of 1: carbamoyl-phosphate synthase (glutamine-hydrolyzing) (EC 6.3.5.5); carbamoyl-phosphate synthase (ammonia) (EC 6.3.4.16). Genes: carB (GNT65_08245, A0A6L7HZZ6)
  hydrogencarbonate + L-glutamine + 2 ATP + H2O = carbamoyl phosphate + L-glutamate + 2 ADP + phosphate + 2 H(+) [RHEA:18633]
  hydrogencarbonate + NH4(+) + 2 ATP = carbamoyl phosphate + 2 ADP + phosphate + 2 H(+) [RHEA:18029]

Sub-pathway: L-arginine from L-ornithine and carbamoyl phosphate
Step 2 of 3: argininosuccinate synthase (EC 6.3.4.5). Genes: argG (GNT65_18605, A0A6L7I306)
  L-citrulline + L-aspartate + ATP = 2-(N(omega)-L-arginino)succinate + AMP + diphosphate + H(+) [RHEA:10932]
Step 3 of 3: argininosuccinate lyase (EC 4.3.2.1); amino-acid N-acetyltransferase (EC 2.3.1.1). Genes: argH (GNT65_18610, A0A6L7I5K3)
  2-(N(omega)-L-arginino)succinate = fumarate + L-arginine [RHEA:24020]
  L-glutamate + acetyl-CoA = N-acetyl-L-glutamate + CoA + H(+) [RHEA:24292]

Not placed at a step:
Other members. Genes: argR (GNT65_17990, A0A6L7I2P4)
